EMBL GEMs Desulfitibacter alkalitolerans DSM 16504: PHAs Metabolism
Organism: Desulfitibacter alkalitolerans DSM 16504
8 reactions.
The model file names no subsystems; reactions are grouped by the subsystem or pathway that their identifiers have in BiGG, VMH, KEGG or MetaCyc, so a group may be only a fragment of its pathway.

reaction | equation | compartment | EC | gene rule | PMID
3HAACOAT100: 3 Hydroxyacyl ACPCoA Transacylase | (R)-3-Hydroxydecanoyl-[acyl-carrier protein] + Coenzyme A ⇌ Acyl carrier protein + (R)-Hydroxydecanoyl-CoA | cytosol | - | - | -
3HAACOAT120: 3 Hydroxyacyl ACPCoA Transacylase | (R)-3-Hydroxydodecanoyl-[acyl-carrier protein] + Coenzyme A ⇌ Acyl carrier protein + (R)-3-Hydroxydodecanoyl-CoA | cytosol | - | - | -
3HAACOAT140: 3 Hydroxyacyl ACPCoA Transacylase | (R)-3-Hydroxytetradecanoyl-[acyl-carrier protein] + Coenzyme A ⇌ Acyl carrier protein + (R)-3-hydroxytetradecanoyl-coa | cytosol | - | - | -
3HAACOAT80: 3 Hydroxyacyl ACPCoA Transacylase | (R)-3-Hydroxyoctanoyl-[acyl-carrier protein] + Coenzyme A ⇌ Acyl carrier protein + (R)-Hydroxyoctanoyl-CoA | cytosol | - | - | -
RHACOAR80: 3R  3 Hydroxyacyl CoANADP oxidoreductase | 3-Oxooctanoyl-CoA + H+ + Nicotinamide adenine dinucleotide phosphate - reduced ⇌ Nicotinamide adenine dinucleotide phosphate + (R)-Hydroxyoctanoyl-CoA | cytosol | 1.1.1.36 | - | -
RHACOAR140: 3R  3 Hydroxyacyl CoANADP oxidoreductase | 3-Oxotetradecanoyl-CoA + H+ + Nicotinamide adenine dinucleotide phosphate - reduced ⇌ Nicotinamide adenine dinucleotide phosphate + (R)-3-hydroxytetradecanoyl-coa | cytosol | 1.1.1.36 | - | -
RHACOAR120: R  Hydroxyacyl CoANADP oxidoreductase | 3-Oxododecanoyl-CoA + H+ + Nicotinamide adenine dinucleotide phosphate - reduced ⇌ Nicotinamide adenine dinucleotide phosphate + (R)-3-Hydroxydodecanoyl-CoA | cytosol | - | - | -
RHACOAR100: 3R  3 Hydroxyacyl CoANADP oxidoreductase | 3-Oxodecanoyl-CoA + H+ + Nicotinamide adenine dinucleotide phosphate - reduced ⇌ Nicotinamide adenine dinucleotide phosphate + (R)-Hydroxydecanoyl-CoA | cytosol | 1.1.1.36 | - | -